Protein biosynthesis > mRNA quality control > Exon Junction complex (EJC) > peripheral components > component RNPS1
Physcomitrium patens, MapMan bin assignment (PLAZA 5.0)

Identifier: 17.3.1.2.1
Parent bin: Protein biosynthesis > mRNA quality control > Exon Junction complex (EJC) > peripheral components

Genes assigned to this bin (2):
- LOC112285607 (uncharacterized LOC112285607)
- LOC112289936 (uncharacterized LOC112289936)
